Peptidoglycan biosynthesis - Arthrobacter sp. PAMC25564
KEGG pathway artp00550
Organism: Arthrobacter sp. PAMC25564 (Prokaryotes > Bacteria > Actinomycetota > Arthrobacter)
The steps and any description are KEGG's general ones. This genome's genes are matched to them by orthology.
Class: Metabolism > Glycan biosynthesis and metabolism

Peptidoglycan is a macromolecule made of long aminosugar strands cross-linked by short peptides. It forms the cell wall in bacteria surrounding the cytoplasmic membrane. The glycan strands are typically comprised of repeating N-acetylglucosamine (GlcNAc) and N-acetylmuramic acid (MurNAc) disaccharides. Each MurNAc is linked to a peptide of three to five amino acid residues. Disaccharide subunits are first assembled on the cytoplasmic side of the bacterial membrane on a polyisoprenoid anchor (lipid I and II). Polymerization of disaccharide subunits by transglycosylases and cross-linking of glycan strands by transpeptidases occur on the other side of the membrane. Bacterial cell wall biosynthesis inhibitors form a major class of antibiotics.

Reactions:
* UDP-N-acetyl-alpha-D-glucosamine => UDP-N-acetyl-3-(1-carboxyvinyl)-D-glucosamine. Phosphoenolpyruvate + UDP-N-acetyl-alpha-D-glucosamine <=> UDP-N-acetyl-3-(1-carboxyvinyl)-D-glucosamine + Orthophosphate (R00660, EC 2.5.1.7). Catalysed by UDP-N-acetylglucosamine 1-carboxyvinyltransferase: E5206_04405, murA (E5206_09970).
* UDP-N-acetyl-3-(1-carboxyvinyl)-D-glucosamine => UDP-N-acetylmuramate. UDP-N-acetylmuramate + NAD+ <=> UDP-N-acetyl-3-(1-carboxyvinyl)-D-glucosamine + NADH + H+ (R03191, EC 1.3.1.98). Catalysed by UDP-N-acetylmuramate dehydrogenase: E5206_06825.
* UDP-N-acetylmuramate => UDP-N-acetylmuramoyl-L-alanine. ATP + UDP-N-acetylmuramate + L-Alanine <=> ADP + Orthophosphate + UDP-N-acetylmuramoyl-L-alanine (R03193, EC 6.3.2.8). Catalysed by UDP-N-acetylmuramate--alanine ligase: E5206_15575.
* UDP-N-acetylmuramoyl-L-alanine => UDP-N-acetylmuramoyl-L-alanyl-D-glutamate. ATP + UDP-N-acetylmuramoyl-L-alanine + D-Glutamate <=> ADP + Orthophosphate + UDP-N-acetylmuramoyl-L-alanyl-D-glutamate (R02783, EC 6.3.2.9). Catalysed by UDP-N-acetylmuramoylalanine--D-glutamate ligase: E5206_15590.
* UDP-N-acetylmuramoyl-L-alanyl-gamma-D-glutamyl-L-lysine + D-Alanyl-D-alanine => UDPMurNAc(oyl-L-Ala-D-gamma-Glu-L-Lys-D-Ala-D-Ala). ATP + UDP-N-acetylmuramoyl-L-alanyl-gamma-D-glutamyl-L-lysine + D-Alanyl-D-alanine <=> ADP + Orthophosphate + UDPMurNAc(oyl-L-Ala-D-gamma-Glu-L-Lys-D-Ala-D-Ala) (R04573, EC 6.3.2.10). Catalysed by UDP-N-acetylmuramoyl-tripeptide--D-alanyl-D-alanine ligase: E5206_15600.
* UDPMurNAc(oyl-L-Ala-D-gamma-Glu-L-Lys-D-Ala-D-Ala) + di-trans,poly-cis-Undecaprenyl phosphate => MurAc(oyl-L-Ala-D-gamma-Glu-L-Lys-D-Ala-D-Ala)-diphospho-undecaprenol. UDPMurNAc(oyl-L-Ala-D-gamma-Glu-L-Lys-D-Ala-D-Ala) + di-trans,poly-cis-Undecaprenyl phosphate <=> UMP + MurAc(oyl-L-Ala-D-gamma-Glu-L-Lys-D-Ala-D-Ala)-diphospho-undecaprenol (R05629, EC 2.7.8.13). Catalysed by phospho-N-acetylmuramoyl-pentapeptide-transferase: E5206_15595.
* MurAc(oyl-L-Ala-D-gamma-Glu-L-Lys-D-Ala-D-Ala)-diphospho-undecaprenol => Undecaprenyl-diphospho-N-acetylmuramoyl-(N-acetylglucosamine)-L-alanyl-gamma-D-glutamyl-L-lysyl-D-alanyl-D-alanine. MurAc(oyl-L-Ala-D-gamma-Glu-L-Lys-D-Ala-D-Ala)-diphospho-undecaprenol + UDP-N-acetyl-alpha-D-glucosamine <=> Undecaprenyl-diphospho-N-acetylmuramoyl-(N-acetylglucosamine)-L-alanyl-gamma-D-glutamyl-L-lysyl-D-alanyl-D-alanine + UDP (R05662, EC 2.4.1.227). Catalysed by UDP-N-acetylglucosamine--N-acetylmuramyl-(pentapeptide) pyrophosphoryl-undecaprenol N-acetylglucosamine transferase: murG (E5206_15580).
* Undecaprenyl-diphospho-N-acetylmuramoyl-(N-acetylglucosamine)-L-alanyl-gamma-D-glutamyl-L-lysyl-D-alanyl-D-alanine => Undecaprenyl-diphospho-N-acetylmuramoyl-(N-acetylglucosamine)-L-alanyl-D-isoglutaminyl-L-lysyl-D-alanyl-D-alanine. ATP + Undecaprenyl-diphospho-N-acetylmuramoyl-(N-acetylglucosamine)-L-alanyl-gamma-D-glutamyl-L-lysyl-D-alanyl-D-alanine + Ammonia <=> ADP + Orthophosphate + Undecaprenyl-diphospho-N-acetylmuramoyl-(N-acetylglucosamine)-L-alanyl-D-isoglutaminyl-L-lysyl-D-alanyl-D-alanine (R05030, EC 6.3.5.13). Catalysed by lipid II isoglutaminyl synthase (glutamine-hydrolysing): E5206_11680; lipid II isoglutaminyl synthase (glutamine-hydrolysing): E5206_11685.
* UDP-N-acetylmuramoyl-L-alanyl-D-glutamate => UDP-N-acetylmuramoyl-L-alanyl-gamma-D-glutamyl-meso-2,6-diaminopimelate. ATP + UDP-N-acetylmuramoyl-L-alanyl-D-glutamate + meso-2,6-Diaminoheptanedioate <=> ADP + Orthophosphate + UDP-N-acetylmuramoyl-L-alanyl-gamma-D-glutamyl-meso-2,6-diaminopimelate (R02788, EC 6.3.2.13). Catalysed by UDP-N-acetylmuramoyl-L-alanyl-D-glutamate--2,6-diaminopimelate ligase: E5206_15605.
* UDP-N-acetylmuramoyl-L-alanyl-gamma-D-glutamyl-meso-2,6-diaminopimelate + D-Alanyl-D-alanine => UDP-N-acetylmuramoyl-L-alanyl-D-glutamyl-6-carboxy-L-lysyl-D-alanyl-D-alanine. ATP + UDP-N-acetylmuramoyl-L-alanyl-gamma-D-glutamyl-meso-2,6-diaminopimelate + D-Alanyl-D-alanine <=> ADP + Orthophosphate + UDP-N-acetylmuramoyl-L-alanyl-D-glutamyl-6-carboxy-L-lysyl-D-alanyl-D-alanine (R04617, EC 6.3.2.10). Catalysed by UDP-N-acetylmuramoyl-tripeptide--D-alanyl-D-alanine ligase: E5206_15600.
* UDP-N-acetylmuramoyl-L-alanyl-D-glutamyl-6-carboxy-L-lysyl-D-alanyl-D-alanine + di-trans,poly-cis-Undecaprenyl phosphate => Undecaprenyl-diphospho-N-acetylmuramoyl-L-alanyl-D-glutamyl-meso-2,6-diaminopimeloyl-D-alanyl-D-alanine. UDP-N-acetylmuramoyl-L-alanyl-D-glutamyl-6-carboxy-L-lysyl-D-alanyl-D-alanine + di-trans,poly-cis-Undecaprenyl phosphate <=> UMP + Undecaprenyl-diphospho-N-acetylmuramoyl-L-alanyl-D-glutamyl-meso-2,6-diaminopimeloyl-D-alanyl-D-alanine (R05630, EC 2.7.8.13). Catalysed by phospho-N-acetylmuramoyl-pentapeptide-transferase: E5206_15595.
* Undecaprenyl-diphospho-N-acetylmuramoyl-L-alanyl-D-glutamyl-meso-2,6-diaminopimeloyl-D-alanyl-D-alanine => Undecaprenyl-diphospho-N-acetylmuramoyl-(N-acetylglucosamine)-L-alanyl-D-glutamyl-meso-2,6-diaminopimeloyl-D-alanyl-D-alanine. Undecaprenyl-diphospho-N-acetylmuramoyl-L-alanyl-D-glutamyl-meso-2,6-diaminopimeloyl-D-alanyl-D-alanine + UDP-N-acetyl-alpha-D-glucosamine <=> Undecaprenyl-diphospho-N-acetylmuramoyl-(N-acetylglucosamine)-L-alanyl-D-glutamyl-meso-2,6-diaminopimeloyl-D-alanyl-D-alanine + UDP (R05032, EC 2.4.1.227). Catalysed by UDP-N-acetylglucosamine--N-acetylmuramyl-(pentapeptide) pyrophosphoryl-undecaprenol N-acetylglucosamine transferase: murG.
* UDP-N-acetyl-3-(1-carboxyvinyl)-D-glucosamine => UDP-N-acetylmuramate. UDP-N-acetylmuramate + NADP+ <=> UDP-N-acetyl-3-(1-carboxyvinyl)-D-glucosamine + NADPH + H+ (R03192, EC 1.3.1.98). Catalysed by UDP-N-acetylmuramate dehydrogenase: E5206_06825.
* D-Alanine <=> D-Alanyl-D-alanine. ATP + 2 D-Alanine <=> ADP + Orthophosphate + D-Alanyl-D-alanine (R01150, EC 6.3.2.4). Catalysed by D-alanine-D-alanine ligase: E5206_09985.
* trans,trans-Farnesyl diphosphate => di-trans,poly-cis-Undecaprenyl diphosphate. trans,trans-Farnesyl diphosphate + 8 Isopentenyl diphosphate <=> di-trans,poly-cis-Undecaprenyl diphosphate + 8 Diphosphate (R06447, EC 2.5.1.31). Catalysed by undecaprenyl diphosphate synthase: E5206_12095.
* di-trans,poly-cis-Undecaprenyl diphosphate => di-trans,poly-cis-Undecaprenyl phosphate. di-trans,poly-cis-Undecaprenyl diphosphate + H2O <=> di-trans,poly-cis-Undecaprenyl phosphate + Orthophosphate (R05627, EC 3.6.1.27). Catalysed by undecaprenyl-diphosphatase: E5206_10925, E5206_12635.

Other genes on the map:
* E5206_02780: FtsW/RodA/SpoVE family cell cycle protein [K03588; EC 2.4.99.28]
* E5206_10900: FtsW/RodA/SpoVE family cell cycle protein [K03588; EC 2.4.99.28]
* ftsW (E5206_10905): putative lipid II flippase FtsW [K03588; EC 2.4.99.28]
* ftsW (E5206_15585): putative lipid II flippase FtsW [K03588; EC 2.4.99.28]
* E5206_15610: penicillin-binding protein 2 [K03587; EC 3.4.16.4]
* E5206_02785: penicillin-binding protein 2 [K05364]
* dacB (E5206_02190): D-alanyl-D-alanine carboxypeptidase/D-alanyl-D-alanine-endopeptidase [K07259; EC 3.4.16.4, 3.4.21.-]
* E5206_07310: D-alanyl-D-alanine carboxypeptidase family protein [K07260; EC 3.4.17.14]

Compounds on the reference map, across all species:
UDP-N-acetyl-alpha-D-glucosamine; D-Alanine; trans,trans-Farnesyl diphosphate; UDP-N-acetylmuramoyl-L-alanyl-D-glutamate; D-Alanyl-D-alanine; UDP-N-acetylmuramate; UDP-N-acetylmuramoyl-L-alanine; di-trans,poly-cis-Undecaprenyl diphosphate; UDP-N-acetyl-3-(1-carboxyvinyl)-D-glucosamine; UDPMurNAc(oyl-L-Ala-D-gamma-Glu-L-Lys-D-Ala-D-Ala); MurAc(oyl-L-Ala-D-gamma-Glu-L-Lys-D-Ala-D-Ala)-diphospho-undecaprenol; UDP-N-acetylmuramoyl-L-alanyl-gamma-D-glutamyl-meso-2,6-diaminopimelate; UDP-N-acetylmuramoyl-L-alanyl-D-glutamyl-6-carboxy-L-lysyl-D-alanyl-D-alanine; UDP-N-acetylmuramoyl-L-alanyl-gamma-D-glutamyl-L-lysine; Undecaprenyl-diphospho-N-acetylmuramoyl-(N-acetylglucosamine)-L-alanyl-gamma-D-glutamyl-L-lysyl-D-alanyl-D-alanine; Undecaprenyl-diphospho-N-acetylmuramoyl-(N-acetylglucosamine)-L-alanyl-D-isoglutaminyl-L-lysyl-D-alanyl-D-alanine; Undecaprenyl-diphospho-N-acetylmuramoyl-(N-acetylglucosamine)-L-alanyl-D-isoglutaminyl-L-lysyl-(glycyl)5-D-alanyl-D-alanine; Crosslinked peptidoglycan; Undecaprenyl-diphospho-N-acetylmuramoyl-L-alanyl-D-glutamyl-meso-2,6-diaminopimeloyl-D-alanyl-D-alanine; Undecaprenyl-diphospho-N-acetylmuramoyl-(N-acetylglucosamine)-L-alanyl-D-glutamyl-meso-2,6-diaminopimeloyl-D-alanyl-D-alanine; Undecaprenyl-diphospho-N-acetylmuramoyl-(N-acetylglucosamine)-L-alanyl-D-isoglutaminyl-L-lysyl-(glycyl)-D-alanyl-D-alanine; Undecaprenyl-diphospho-N-acetylmuramoyl-(N-acetylglucosamine)-L-alanyl-D-isoglutaminyl-L-lysyl-(glycyl)3-D-alanyl-D-alanine; Undecaprenyl-diphospho-N-acetylmuramoyl-(N-acetylglucosamine)-L-alanyl-gamma-D-glutamyl-L-lysyl-(L-alanyl-L-alanyl)-D-alanyl-D-alanine; Undecaprenyl-diphospho-N-acetylmuramoyl-(N-acetylglucosamine)-L-alanyl-gamma-D-glutamyl-L-lysyl-(L-alanyl)-D-alanyl-D-alanine; di-trans,poly-cis-Undecaprenyl phosphate; di-trans,poly-cis-Undecaprenol; UDP-N-acetyl-alpha-D-muramoyl-L-alanyl-L-glutamate

Related pathways:
* D-Amino acid metabolism; Amino sugar and nucleotide sugar metabolism; Terpenoid backbone biosynthesis
